# Arachidonic acid metabolism - Castanea sativa (European chestnut)
KEGG pathway csaa00590
Organism: Castanea sativa (European chestnut) (Eukaryotes > Plants > Eudicots > Beech family)
Projected from a reference pathway through KEGG orthologs, so not all of it need apply to this organism.
Only part of this genome's gene assignments is listed here.
Class: Metabolism > Lipid metabolism

Reactions:
  Phosphatidylcholine <=> Arachidonate. Phosphatidylcholine + H2O <=> 1-Acyl-sn-glycero-3-phosphocholine + Arachidonate (R01317, EC 3.1.1.4). Catalysed by TAG lipase / steryl ester hydrolase / phospholipase A2 / LPA acyltransferase: 142610303.
  Prostaglandin H2 <=> Prostaglandin E2 (R02265, EC 5.3.99.3). Catalysed by microsomal prostaglandin-E synthase 2: 142626205, 142631866.
  Prostaglandin E2 => Prostaglandin F2alpha. Prostaglandin F2alpha + NADP+ <=> Prostaglandin E2 + NADPH + H+ (R02581, EC 1.1.1.184, 1.1.1.189). Catalysed by carbonyl reductase 1: 142630200.
  Leukotriene A4 => Leukotriene B4. Leukotriene A4 + H2O <=> Leukotriene B4 (R03057, EC 3.3.2.6). Catalysed by leukotriene-A4 hydrolase: 142641229.
  Leukotriene C4 => Leukotriene D4. Leukotriene C4 + H2O <=> Leukotriene D4 + L-Glutamate (R09875, EC 3.4.19.14). Catalysed by gamma-glutamyltranspeptidase / glutathione hydrolase / leukotriene-C4 hydrolase: 142621557, 142626233.
